Organism: Rattus norvegicus (translated from human by orthology)
Evidence: text mining, prediction, high-throughput screens or automatic expansion of pathway diagrams; not curated as such by hand

Text-mined or predicted regulation:
1. Transcription factors without a cited paper, each regulates transcription of [this gene product]: A0A8I5ZMQ8 [ENCODE-proximal, HOCOMOCO, JASPAR, PAZAR, DoRothEA confidence C]; A0A8I6AE94, Arid2, Etv1, Nrf1, Zfx [ReMap, DoRothEA confidence D]; E2f4, Ets1, Hnf4a, Zfp263 [PAZAR, DoRothEA confidence D]

Target: Abhd14b
Identifier: Q6DGG1
Protein name: Putative protein-lysine deacylase ABHD14B